Histidine biosynthesis in Haloferax volcanii DS2

Genome GCF_000025685.1 (Euryarchaeota); 10 of 11 orthologous groups present.

- PrsA, Phosphoribosylpyrophosphate synthetase (COG0462; EC 2.7.6.1): HVO_RS05840 (WP_004045347.1, 283 aa)
- HisG, ATP phosphoribosyltransferase (COG0040; EC 2.4.2.17): HVO_RS05490 (WP_004045274.1, 281 aa)
- HisI2, Phosphoribosyl-ATP pyrophosphohydrolase (COG0140; EC 3.6.1.31): HVO_RS06790 (WP_004044489.1, 100 aa)
- HisI1, Phosphoribosyl-AMP cyclohydrolase (COG0139; EC 3.5.4.19): HVO_RS19180 (WP_004044895.1, 122 aa)
- HisA, Phosphoribosylformimino-5-aminoimidazole carboxamide ribonucleotide (ProFAR) isomerase (COG0106; EC 5.3.1.16): HVO_RS19160 (WP_004044888.1, 238 aa)
- HisF, Imidazole glycerol-phosphate, synthase subunit (COG0107; EC 4.3.2.10): HVO_RS09715 (WP_004043897.1, 270 aa)
- HisH, Imidazole glycerol-phosphate synthase, glutamine amidotransferase subunit (COG0118; EC 4.3.2.10): HVO_RS06855 (WP_004044475.1, 219 aa)
- HisB2, Imidazole glycerol-phosphate dehydratase (COG0131; EC 4.2.1.19): HVO_RS19150 (WP_004044873.1, 197 aa)
- HIS2, Histidinol phosphatase, PHP family (COG1387; EC 3.1.3.15): HVO_RS08255 (WP_004044196.1, 582 aa)
- HisD, Histidinol dehydrogenase (COG0141; EC 1.1.1.23): HVO_RS17620 (WP_004042834.1, 428 aa)
Not found in this genome: HisB1/GmhB (COG0241)
